LOC104803048 targets
Tarenaya hassleriana, PlantRegMap

Product: heat stress transcription factor A-6b
Method: promoter motif matches that lie in conserved elements or pass the FunTFBS conservation filter

Targets with a functional binding site (FunTFBS) (47):
LOC104805192, LOC104804823, LOC104820512, LOC104820514, LOC104822070, LOC104804617, LOC104823179, LOC104814300, LOC104809030, LOC104813094, LOC104801831, LOC104805626, LOC104808906, LOC104803748, LOC104823180, LOC104815980, LOC104815976, LOC104809899, LOC104819322, LOC104808712, TRNAY-GUA, LOC104813087, LOC104821988, LOC104818983, LOC104807070,
LOC104821582, LOC104808280, LOC104824893, LOC104827323, LOC104814512, LOC104808720, LOC104812099, LOC104819040, LOC104820153, LOC104811955, LOC104812666, LOC104816284, LOC104814369, LOC104813761, LOC104806550, LOC104805222, LOC104824049, LOC104813226, LOC104808758, LOC104824681, LOC104807701, LOC104800004

Targets with a motif in a conserved element (138):
LOC104822334, LOC104813107, LOC104821660, LOC104816803, LOC104818478, LOC104820373, LOC104808804, LOC104809608, LOC104806316, LOC104813448, LOC104802138, LOC104815440, LOC104817717, LOC104799276, LOC104824947, LOC104818460, LOC104801312, LOC104801245, LOC104810302, LOC104822478, LOC104802947, LOC104820675, LOC104824688, LOC104818285, LOC104818370,
LOC104818454, LOC104813117, LOC104816623, LOC104807820, LOC104826876, LOC104802168, LOC104819400, LOC104810099, LOC104805640, LOC104826169, LOC104806426, LOC104814095, LOC104802467, LOC104799156, LOC104822076, LOC104812866, TRNAW-CCA, LOC104800717, TRNAE-CUC, LOC104826918, LOC104814039, LOC104809020, LOC104822721, LOC104814519, LOC104816994,
LOC104815841, LOC104800784, LOC104818695, LOC104811685, LOC104810692, LOC104801766, LOC104813458, LOC104798565, LOC104801192, LOC104812365, LOC104824450, LOC104805140, LOC104813457, LOC104815739, LOC104817177, LOC104800590, TRNAR-ACG, LOC104816319, LOC104809796, LOC104812042, LOC104811859, LOC104822397, LOC104824753, LOC104825469, LOC104821319,
LOC104806718, LOC104811634, LOC104822523, LOC104801056, LOC104807816, LOC104801784, LOC104810315, LOC104805245, LOC104811719, LOC104813085, LOC104817362, LOC104810939, LOC104815076, LOC104820698, LOC104821623, LOC104815820, LOC104808049, LOC104803417, LOC104818000, LOC104810505, LOC104815608, LOC104813296, LOC104820015, LOC104801055, LOC104806682,
LOC104822911, LOC104824051, LOC104800874, LOC104802530, LOC104805910, LOC104803555, LOC104817566, LOC104824236, LOC104799274, LOC104812083, LOC104807474, LOC104818156, LOC104799966, LOC104820298, LOC104802971, LOC104800503, LOC104812519, LOC104810987, LOC104811683, LOC104801209, LOC104798724, LOC104815508, LOC104804049, LOC104814205, LOC104804123,
LOC104811505, LOC104803855, LOC104825491, LOC104810882, LOC104824280, LOC104807029, LOC104809306, LOC104807863, TRNAF-GAA, LOC104799974, LOC104801254, LOC104816306, LOC104801786
